AGORA2 Bifidobacterium pseudocatenulatum ERR2221142: Ubiquinone and other terpenoid-quinone biosynthesis
Organism: Bifidobacterium pseudocatenulatum ERR2221142
18 reactions.

- chorismate -> 4-hydroxybenzoate + Pyruvate in the cytosol. Chorismate pyruvate lyase (EC 4.1.3.40), no gene assigned.
- 4-hydroxybenzoate + all-trans-Octaprenyl diphosphate -> 3-Octaprenyl-4-hydroxybenzoate + Diphosphate in the cytosol. Hydroxybenzoate octaprenyltransferase (EC 2.5.1.39), no gene assigned.
- 3-Octaprenyl-4-hydroxybenzoate + H+ -> 2-Octaprenylphenol + CO2 in the cytosol. Octaprenyl-hydroxybenzoate decarboxylase (EC 4.1.1.-), no gene assigned.
- 2-Octaprenylphenol + 2 ATP + 3 H2O + NAD+ -> 2-Octaprenyl-6-hydroxyphenol + 2 ADP + 3 H+ + NADH + 2 phosphate in the cytosol. 2-Octaprenylphenol hydroxylase (anaerobic), no gene assigned.
- 2-Octaprenyl-6-hydroxyphenol + S-Adenosyl-L-methionine -> 2-Octaprenyl-6-methoxyphenol + S-Adenosyl-L-homocysteine + H+ in the cytosol. 2-octaprenyl-6-hydroxyphenol methylase (EC 2.1.1.222, 2.1.1.64), no gene assigned.
- 2-Octaprenyl-6-methoxyphenol + 2 ATP + 3 H2O + NAD+ -> 2-Octaprenyl-6-methoxy-1,4-benzoquinol + 2 ADP + 3 H+ + NADH + 2 phosphate in the cytosol. 2-octaprenyl-6-methoxyphenol hydroxylase (anaerobic) (EC 1.14.13.-), no gene assigned.
- 2-Octaprenyl-6-methoxy-1,4-benzoquinol + S-Adenosyl-L-methionine -> 2-Octaprenyl-3-methyl-6-methoxy- 1,4-benzoquinol + S-Adenosyl-L-homocysteine + H+ in the cytosol. 2-Octaprenyl-6-methoxy-benzoquinol methylase (EC 2.1.1.201), no gene assigned.
- 2-Octaprenyl-3-methyl-6-methoxy- 1,4-benzoquinol + 2 ATP + 3 H2O + NAD+ -> 2-Octaprenyl-3-methyl-5-hydroxy-6-methoxy-1,4-benzoquinol + 2 ADP + 3 H+ + NADH + 2 phosphate in the cytosol. 2-Octaprenyl-3-methyl-6-methoxy-1,4-benzoquinol hydroxylase (anaerobic) (EC 1.14.13.-), no gene assigned.
- 2-Octaprenyl-3-methyl-5-hydroxy-6-methoxy-1,4-benzoquinol + S-Adenosyl-L-methionine -> S-Adenosyl-L-homocysteine + H+ + Ubiquinol-8 in the cytosol. 3-Dimethylubiquinonol 3-methyltransferase (EC 2.1.1.64), no gene assigned.
- S-Adenosyl-L-homocysteine + H+ + Menaquinone 7 -> 2-Demethylmenaquinone 7 + S-Adenosyl-L-methionine in the cytosol. S-adenosylmethione:2-demthylmenaquinone methyltransferase (menaquinone 7), reversed (EC 2.1.1.163), no gene assigned.
- 2-Demethylmenaquinone 7 + CO2 + NADH + Diphosphate -> 1,4-Dihydroxy-2-naphthoate + all-trans-Heptaprenyl diphosphate + NAD+ in the cytosol. 1,4-dihydroxy-2-naphthoate polyprenyltransferase (EC 2.5.1.74), no gene assigned.
- 1,4-Dihydroxy-2-naphthoate + H+ + all-trans-Octaprenyl diphosphate -> 2-Demethylmenaquinol 8 + CO2 + Diphosphate in the cytosol. 1,4-dihydroxy-2-naphthoate octaprenyltransferase (EC 2.5.1.74), no gene assigned.
- 2-Demethylmenaquinol 8 + S-Adenosyl-L-methionine -> S-Adenosyl-L-homocysteine + H+ + Menaquinol 8 in the cytosol. S-adenosylmethione:2-demthylmenaquinole methyltransferase (menaquinone 8) (EC 2.1.1.163), no gene assigned.
- 2-Oxoglutarate + H+ + Isochorismate <-> 2-Succinyl-6-hydroxy-2,4-cyclohexadiene-1-carboxylate + CO2 + Pyruvate in the cytosol. 2 succinyl 6 hydroxy 2 4 cyclohexadiene 1 carboxylate synthase (EC 4.2.99.20, 2.2.1.9), no gene assigned.
- 2-Succinyl-6-hydroxy-2,4-cyclohexadiene-1-carboxylate -> H2O + o-Succinylbenzoate in the cytosol. O-succinylbenzoate-CoA synthase (EC 4.2.1.-), no gene assigned.
- ATP + CoA + o-Succinylbenzoate -> AMP + Diphosphate + O-Succinylbenzoyl-CoA in the cytosol. o-succinylbenzoate-CoA ligase (EC 6.2.1.26), no gene assigned.
- O-Succinylbenzoyl-CoA -> CoA + 1,4-Dihydroxy-2-naphthoate in the cytosol. naphthoate synthase (EC 4.1.3.36), no gene assigned.
- chorismate <-> Isochorismate in the cytosol. isochorismate synthase (EC 5.4.99.6), no gene assigned.